Organism: Xenopus tropicalis. Proteins placed by automatic annotation (unreviewed entries).

Member: ribonucleoside-diphosphate reductase (EC 1.17.4.1). Genes: rrm1 (B1WAW9)
  a 2'-deoxyribonucleoside 5'-diphosphate + [thioredoxin]-disulfide + H2O = a ribonucleoside 5'-diphosphate + [thioredoxin]-dithiol [RHEA:23252]
Other members. Genes: rrm1 (A0A8J0QCW8)

Pathway: DNA replication (genetic information processing) in Xenopus tropicalis.
